Organism: Bifidobacterium commune. Proteins placed by automatic annotation (unreviewed entries).

Member: glycerol-3-phosphate dehydrogenase [NAD(P)(+)] (EC 1.1.1.94); glycerol-3-phosphate dehydrogenase (NAD(+)) (EC 1.1.1.8). Genes: gpsA (GA0061077_1300, A0A1C4H7G7)
  sn-glycerol 3-phosphate + NAD(+) = dihydroxyacetone phosphate + NADH + H(+) [RHEA:11092]
  sn-glycerol 3-phosphate + NADP(+) = dihydroxyacetone phosphate + NADPH + H(+) [RHEA:11096]

Pathway: glycerophospholipid metabolism (membrane lipid metabolism) in Bifidobacterium commune.
